L-threonine biosynthesis in Paenibacillus catalpae

Class: Amino-acid biosynthesis. Proteins placed by automatic annotation (unreviewed entries).

Sub-pathway: L-threonine from L-aspartate
Step 1 of 5: aspartate kinase (EC 2.7.2.4). Genes: SAMN05216378_1034 (A0A1I1UF46), SAMN05216378_4757 (A0A1I2FAJ4)
  L-aspartate + ATP = 4-phospho-L-aspartate + ADP [RHEA:23776]
Step 3 of 5: homoserine dehydrogenase (EC 1.1.1.3). Genes: SAMN05216378_2880 (A0A1I1YY79)
  L-homoserine + NADP(+) = L-aspartate 4-semialdehyde + NADPH + H(+) [RHEA:15761]
Step 4 of 5: homoserine kinase (EC 2.7.1.39). Genes: thrB (SAMN05216378_2881, A0A1I1YYD8)
  L-homoserine + ATP = O-phospho-L-homoserine + ADP + H(+) [RHEA:13985]
